Organism: Phytoactinopolyspora halophila. Proteins placed by automatic annotation (unreviewed entries).

Sub-pathway: 1-deoxy-D-xylulose 5-phosphate from D-glyceraldehyde 3-phosphate and pyruvate
Step 1 of 1: 1-deoxy-D-xylulose-5-phosphate synthase (EC 2.2.1.7). Genes: dxs (DPM12_08335, A0A329QUE6), dxs (DPM12_04760, A0A329R037)
  D-glyceraldehyde 3-phosphate + pyruvate + H(+) = 1-deoxy-D-xylulose 5-phosphate + CO2 [RHEA:12605]

Pathway: 1-deoxy-D-xylulose 5-phosphate biosynthesis (metabolic intermediate biosynthesis) in Phytoactinopolyspora halophila.
